F13b
Organism: Rattus norvegicus (translated from human by orthology)
Evidence: text mining, prediction, high-throughput screens or automatic expansion of pathway diagrams; not curated as such by hand
Identifier: B1H260

Text-mined or predicted regulation:
Hnf4a induces transcription of F13b [ExTRI; PMID 16389552]
Transcription factors without a cited paper, each regulates transcription of F13b: Foxa1, Gata2, Gata3, Tfap2c [PAZAR, DoRothEA confidence D]; Nr5a2 [ReMap, DoRothEA confidence D]